Organism: Fusobacterium nucleatum sub nucleatum ATCC 25586, genome GCF_003019295.1 (Fusobacteriota); 5 of 10 orthologous groups of one pathway present.

- PorA, Pyruvate:ferredoxin oxidoreductase or related 2-oxoacid:ferredoxin oxidoreductase, alpha subunit (COG0674; EC 1.2.7.1): C7Y58_RS08880 (WP_011016958.1, 1188 aa), C7Y58_RS10110 (WP_147373201.1, 1188 aa)
  2 oxidized [2Fe-2S]-[ferredoxin] + pyruvate + CoA = 2 reduced [2Fe-2S]-[ferredoxin] + acetyl-CoA + CO2 + H(+)
- PorB, Pyruvate:ferredoxin oxidoreductase or related 2-oxoacid:ferredoxin oxidoreductase, beta subunit (COG1013; EC 1.2.7.1): C7Y58_RS08880 (WP_011016958.1, 1188 aa), C7Y58_RS10110 (WP_147373201.1, 1188 aa)
  2 oxidized [2Fe-2S]-[ferredoxin] + pyruvate + CoA = 2 reduced [2Fe-2S]-[ferredoxin] + acetyl-CoA + CO2 + H(+)
- PorG, Pyruvate:ferredoxin oxidoreductase or related 2-oxoacid:ferredoxin oxidoreductase, gamma subunit (COG1014; EC 1.2.7.1): C7Y58_RS08880 (WP_011016958.1, 1188 aa), C7Y58_RS10110 (WP_147373201.1, 1188 aa)
  2 oxidized [2Fe-2S]-[ferredoxin] + pyruvate + CoA = 2 reduced [2Fe-2S]-[ferredoxin] + acetyl-CoA + CO2 + H(+)
- PorD, Pyruvate:ferredoxin oxidoreductase or related 2-oxoacid:ferredoxin oxidoreductase, delta subunit (COG1144; EC 1.2.7.1): C7Y58_RS08880 (WP_011016958.1, 1188 aa), C7Y58_RS10110 (WP_147373201.1, 1188 aa)
  2 oxidized [2Fe-2S]-[ferredoxin] + pyruvate + CoA = 2 reduced [2Fe-2S]-[ferredoxin] + acetyl-CoA + CO2 + H(+)
- PflD, Pyruvate-formate lyase (COG1882; EC 2.3.1.54): C7Y58_RS04375 (WP_005903513.1, 743 aa)
  formate + acetyl-CoA = pyruvate + CoA
Not found in this genome: AcoB (COG0022), AceF (COG0508), AcoA (COG1071), AceE (COG2609), PDC1 (COG3961)

Pathway or system: Pyruvate oxidation.
